EMBL GEMs Bacillus humi DSM 16318: Glutamate metabolism
Organism: Bacillus humi DSM 16318
4 reactions and 5 genes.
The model file names no subsystems; reactions are grouped by the subsystem or pathway that their identifiers have in BiGG, VMH, KEGG or MetaCyc, so a group may be only a fragment of its pathway.

1. Glutamine synthetase (GLNS), EC 6.3.1.2
   ATP + L-Glutamate + Ammonium → ADP + L-Glutamine + H+ + Phosphate  (cytosol)
   Genes: WP_057999875.1

2. Glutaminase (GLUN), EC 6.3.5.5
   L-Glutamine + H2O → L-Glutamate + Ammonium  (cytosol)
   Genes: WP_057999615.1

3. Glutamate dehydrogenase  NAD (GLUDxi), EC 1.4.1.4
   L-Glutamate + H2O + NAD+ → 2-Oxoglutarate + H+ + NADH + Ammonium  (cytosol)
   Genes: WP_057997443.1 or WP_083497338.1

4. Glutamate dehydrogenase (NADP) (GLUDy), EC 1.4.1.4
   L-Glutamate + H2O + NADP+ ⇌ 2-Oxoglutarate + H+ + NADPH + Ammonium  (cytosol)
   Genes: WP_083497321.1 or WP_083497338.1

Genes: WP_057999875.1, WP_057997443.1, WP_083497338.1, WP_083497321.1, WP_057999615.1